One subsystem of AGORA2 Olsenella profusa F019501, a genome-scale metabolic model of Olsenella profusa F019501, version 2.01: 8 reactions and 6 genes.
Reactions are grouped by the subsystem they have in other AGORA2 strains.

- D-Erythrose 4-phosphate + H2O + NAD+ <-> 4-Phospho-D-erythronate + 2 H+ + NADH in the cytoplasm. Erythrose 4-phosphate dehydrogenase (EC 1.2.1.72), encoded by g.207382.CDS.2272.
- L-glutamate + 2-Oxo-3-hydroxy-4-phosphobutanoate <-> 2-Oxoglutarate + O-Phospho-4-hydroxy-L-threonine in the cytoplasm. O-Phospho-4-hydroxy-L-threonine:2-oxoglutarate aminotransferase (EC 2.6.1.52), encoded by g.207382.CDS.1516.
- H2O + O-Phospho-4-hydroxy-L-threonine -> 4-Hydroxy-L-threonine + phosphate in the cytoplasm. 4-Hydroxy-L-threonine synthase (EC 4.2.3.1), encoded by g.207382.CDS.1009.
- NAD+ + O-Phospho-4-hydroxy-L-threonine <-> 2-Amino-3-oxo-4-phosphonooxybutyrate + H+ + NADH in the cytoplasm. NAD-dependent threonine 4-phosphate dehydrogenase (EC 1.1.1.262), encoded by g.207382.CDS.1084 or g.207382.CDS.1084.
- 2-Amino-3-oxo-4-phosphonooxybutyrate + H+ -> 3-Amino-2-oxopropyl phosphate + CO2 in the cytoplasm. 4-hydroxythreonine-4-phosphate dehydrogenase (EC 1.1.1.262), encoded by g.207382.CDS.1084.
- ATP + Pyridoxamine -> ADP + H+ + Pyridoxamine 5-phosphate in the cytoplasm. Pyridoxamine Kinase (EC 2.7.1.35), encoded by g.207382.CDS.2281 or g.207382.CDS.1783.
- ATP + Pyridoxal -> ADP + H+ + Pyridoxal 5-phosphate in the cytoplasm. Pyridoxal Kinase (EC 2.7.1.35), encoded by g.207382.CDS.2281 or g.207382.CDS.1783.
- ATP + Pyridoxine -> ADP + H+ + Pyridoxine 5-phosphate in the cytoplasm. Pyridoxine Kinase (EC 2.7.1.35), encoded by g.207382.CDS.2281 or g.207382.CDS.1783.

Subsystem: Vitamin B6 metabolism